Glycerol degradation I

Organism: Arachis hypogaea
Source: Plant Reactome R-AHY-1119321; GO: glycerol catabolic process (GO:0019563)

Inferred computationally, by protein orthology, from the curated rice pathway; names of forms and residue numbers follow that pathway's proteins.

Parent pathway: Carbohydrate metabolism

Steps in order:

(1) Glycerol kinase
Inputs: ATP + Glycerol
Outputs: ADP + G3P
Takes place in: cytosol
Catalysed by: glycerol kinase, glycerol kinase activity (EC 2.7.1.30)
Where:
  G3P = sn-glycerol 3-phosphate(2-)
  glycerol kinase = any of Homologues of FGGY family of carbohydrate kinases (LOC_OS04G55410), Homologues of FGGY family of carbohydrate kinases (LOC_OS02G08130)
  Homologues of FGGY family of carbohydrate kinases (LOC_OS04G55410) = any of arahy.Tifrunner.gnm2.ann2.Ah20g387100, LOC112775736, LOC112710344
  Homologues of FGGY family of carbohydrate kinases (LOC_OS02G08130) = any of LOC112723528, arahy.Tifrunner.gnm2.ann2.Ah01g310200
Followed by: step 2

(2) Glycerol-3-phosphate dehydrogenase
Inputs: G3P + ubiquinone
Outputs: DHAP + ubiquinol
Takes place in: cytosol
Catalysed by: Homologues of glycerol-3-phosphate dehydrogenase (LOC_Os04g14790), glycerol-3-phosphate dehydrogenase (quinone) activity (EC 1.1.5.3)
Where:
  ubiquinone = ubiquinones
  DHAP = glycerone phosphate(2-)
  Homologues of glycerol-3-phosphate dehydrogenase (LOC_Os04g14790) = any of LOC112743718, LOC112727410, LOC112712669, LOC112779833

Participating genes (9): LOC112710344, LOC112712669, LOC112723528, LOC112727410, LOC112743718, LOC112775736, LOC112779833, arahy.Tifrunner.gnm2.ann2.Ah01g310200, arahy.Tifrunner.gnm2.ann2.Ah20g387100